AGORA2 Prevotella buccalis DNF00985: Reactions with no subsystem
Organism: Prevotella buccalis DNF00985
1 reaction.

1. bio1
   0.0030965 10-Formyltetrahydrofolate + 0.0030965 2-Demethylmenaquinone 8 + 0.0030965 5-Methyltetrahydrofolate + 0.0030965 acyl carrier protein + 0.025011 Peptidoglycan polymer (n subunits) + 0.0030965 Adenosylcobalamin + 0.42793 L-alanine + 0.0030965 S-Adenosyl-L-methionine + 0.2467 L-arginine + 0.20083 L-asparagine + 0.20083 L-aspartate + 40.1102 ATP + 0.0030965 calcium(2+) + 0.0030965 Chloride + 0.010648 cardiolipin (tetraoctadecanoyl, n-C18:0) + 0.010648 cardiolipin (14-methyl-hexadecanoyl, anteiso-C17) + 0.010648 cardiolipin (15-methyl-hexadecanoyl, iso-C17) + 0.0030965 CoA + 0.0030965 Co2+ + 0.025011 core oligosaccharide lipid A + 0.084104 CTP + 0.0030965 Cu2+ + 0.076147 L-cysteine + 0.017399 dATP + 0.014644 dCTP + 0.014644 dGTP + DNA replication + 0.02504 dTDP-L-rhamnose + 0.017399 dTTP + 0.0030965 FAD + 0.0030965 Fe2+ + 0.0030965 Fe3+ + 0.21909 L-glutamine + 0.21909 L-glutamate + 0.50987 Glycine + 0.0030965 Reduced glutathione + 0.13541 GTP + 35.5403 H2O + 0.079264 L-histidine + 0.2418 L-isoleucine + 0.0030965 potassium + 0.02504 KDO(2)-lipid IV(A) with laurate + 0.37539 L-leucine + 0.28544 L-lysine + 0.1278 L-methionine + 0.0030965 magnesium + 0.0030965 Mn2+ + 0.0030965 Menaquinone 8 + 0.0030965 NAD+ + 0.0030965 NADP+ + 0.010648 phosphatidylethanolamine (dioctadecanoyl, n-C18:0) + 0.010648 Phosphatidylethanolamine (14-methyl-hexadecanoyl, anteiso-C17) + 0.010648 Phosphatidylethanolamine (15-methyl-hexadecanoyl, iso-C17) + 0.010648 Phosphatidylglycerol (dioctadecanoyl, n-C18:0) + 0.010648 Phosphatidylglycerol (14-methyl-hexadecanoyl, anteiso-C17) + 0.010648 Phosphatidylglycerol (15-methyl-hexadecanoyl, iso-C17) + 0.15452 L-phenylalanine + 0.0030965 Protoheme + 0.18435 L-proline + Protein biosynthesis + 0.0030965 Putrescine + 0.0030965 Pyridoxal 5-phosphate + 0.0030965 Ubiquinone-8 + 0.0030965 Riboflavin + RNA transcription + 0.17946 L-serine + 0.0030965 Siroheme + 0.0030965 sulfate + 0.0030965 Spermidine + 0.0030965 5,6,7,8-Tetrahydrofolate + 0.0030965 Thiamine diphosphate + 0.21107 L-threonine + 0.047202 L-tryptophan + 0.12068 L-tyrosine + 0.025011 Undecaprenyl diphosphate + 0.090832 UTP + 0.35223 L-valine + 0.0030965 Zinc => 0.025011 Peptidoglycan polymer (n-1 subunits) + 40 ADP + 0.0030965 apoprotein + Produced biomass + 0.0030965 Cobinamide + 0.0030965 5,6-Dimethylbenzimidazole + 40 H+ + 39.9969 phosphate + 0.4846 Diphosphate  (cytoplasm)